Phosphatidylinositol signaling system - Apis florea (little honeybee)
KEGG pathway aflr04070
Organism: Apis florea (little honeybee) (Eukaryotes > Animals > Insects > Hymenoptera)
Derived from the reference map by orthology, which does not show that the pathway is active here.
Class: Environmental Information Processing > Signal transduction

Reactions:
  1D-myo-Inositol 3-phosphate => myo-Inositol. 1D-myo-Inositol 3-phosphate + H2O <=> myo-Inositol + Orthophosphate (R01187, EC 3.1.3.25). Catalysed by myo-inositol-1(or 4)-monophosphatase: 100870626, 100870749, 100871115, 100872135.
  myo-Inositol + CDP-diacylglycerol => 1-Phosphatidyl-D-myo-inositol. CDP-diacylglycerol + myo-Inositol <=> CMP + 1-Phosphatidyl-D-myo-inositol (R01802, EC 2.7.8.11). Catalysed by CDP-diacylglycerol--inositol 3-phosphatidyltransferase: Pis (100864271).
  1-Phosphatidyl-D-myo-inositol => 1,2-Diacyl-sn-glycerol + Inositol 1-phosphate. 1-Phosphatidyl-D-myo-inositol + H2O <=> Inositol 1-phosphate + 1,2-Diacyl-sn-glycerol (R03332, EC 3.1.4.11). Catalysed by phosphatidylinositol phospholipase C, gamma-1: sl (100867745); phosphatidylinositol phospholipase C, beta: Plc21C (100865219), 100866822, 100867350; phosphatidylinositol phospholipase C, epsilon: 100870548.
  Inositol 1-phosphate => myo-Inositol. Inositol 1-phosphate + H2O <=> myo-Inositol + Orthophosphate (R01185, EC 3.1.3.25). Catalysed by myo-inositol-1(or 4)-monophosphatase: 100870626, 100870749, 100871115, 100872135.
  1,2-Diacyl-sn-glycerol => Phosphatidate. ATP + 1,2-Diacyl-sn-glycerol <=> ADP + Phosphatidate (R02240, EC 2.7.1.107). Catalysed by diacylglycerol kinase (ATP): 100864593, 100865102, Dgkepsilon (100865606), Dgk (100868299), rdgA (100870601).
  Phosphatidate => CDP-diacylglycerol. CTP + Phosphatidate <=> Diphosphate + CDP-diacylglycerol (R01799, EC 2.7.7.41). Catalysed by phosphatidate cytidylyltransferase: Cds (100867248).
  1-Phosphatidyl-D-myo-inositol => 1-Phosphatidyl-1D-myo-inositol 4-phosphate. ATP + 1-Phosphatidyl-D-myo-inositol <=> ADP + 1-Phosphatidyl-1D-myo-inositol 4-phosphate (R03361, EC 2.7.1.67). Catalysed by phosphatidylinositol 4-kinase A: Pi4KIIIalpha (100865613); phosphatidylinositol 4-kinase type 2: 100868321; phosphatidylinositol 4-kinase B: fwd (100867986).
  1-Phosphatidyl-1D-myo-inositol 4-phosphate => 1-Phosphatidyl-D-myo-inositol 4,5-bisphosphate. ATP + 1-Phosphatidyl-1D-myo-inositol 4-phosphate <=> ADP + 1-Phosphatidyl-D-myo-inositol 4,5-bisphosphate (R03469, EC 2.7.1.68). Catalysed by 1-phosphatidylinositol-4-phosphate 5-kinase: PIP5K59B (100871009).
  1-Phosphatidyl-D-myo-inositol 4,5-bisphosphate => D-myo-Inositol 1,4,5-trisphosphate + 1,2-Diacyl-sn-glycerol. 1-Phosphatidyl-D-myo-inositol 4,5-bisphosphate + H2O <=> D-myo-Inositol 1,4,5-trisphosphate + 1,2-Diacyl-sn-glycerol (R03435, EC 3.1.4.11). Catalysed by phosphatidylinositol phospholipase C, gamma-1: sl; phosphatidylinositol phospholipase C, beta: Plc21C, 100866822, 100867350; phosphatidylinositol phospholipase C, epsilon: 100870548.
  1D-myo-Inositol 1,4-bisphosphate => myo-Inositol 4-phosphate. 1D-myo-Inositol 1,3,4-trisphosphate + H2O <=> D-myo-Inositol 3,4-bisphosphate + Orthophosphate (R03427, EC 3.1.3.57). Catalysed by inositol polyphosphate 1-phosphatase: Ipp (100863249).
  myo-Inositol 4-phosphate => myo-Inositol. myo-Inositol 4-phosphate + H2O <=> myo-Inositol + Orthophosphate (R01186, EC 3.1.3.25). Catalysed by myo-inositol-1(or 4)-monophosphatase: 100870626, 100870749, 100871115, 100872135.
  D-myo-Inositol 1,4,5-trisphosphate => 1D-myo-Inositol 1,3,4,5-tetrakisphosphate. ATP + D-myo-Inositol 1,4,5-trisphosphate <=> ADP + 1D-myo-Inositol 1,3,4,5-tetrakisphosphate (R03433, EC 2.7.1.127). Catalysed by 1D-myo-inositol-triphosphate 3-kinase: IP3K1 (100866097), LOC100869464 (100869464).
  1D-myo-Inositol 1,3,4-trisphosphate => D-myo-Inositol 3,4-bisphosphate. 1D-myo-Inositol 1,4-bisphosphate + H2O <=> myo-Inositol 4-phosphate + Orthophosphate (R03393, EC 3.1.3.57). Catalysed by inositol polyphosphate 1-phosphatase: Ipp.
  1D-myo-Inositol 1,3,4-trisphosphate => 1D-myo-Inositol 1,3,4,6-tetrakisphosphate. ATP + 1D-myo-Inositol 1,3,4-trisphosphate <=> ADP + 1D-myo-Inositol 1,3,4,6-tetrakisphosphate (R03429, EC 2.7.1.159). Catalysed by inositol-1,3,4-trisphosphate 5/6-kinase / inositol-tetrakisphosphate 1-kinase: LOC100871017 (100871017).
  1D-myo-Inositol 1,3,4,6-tetrakisphosphate => 1D-myo-Inositol 1,3,4,5,6-pentakisphosphate. ATP + 1D-myo-Inositol 1,3,4,6-tetrakisphosphate <=> ADP + 1D-myo-Inositol 1,3,4,5,6-pentakisphosphate (R03478, EC 2.7.1.140). Catalysed by inositol-polyphosphate multikinase: Ipk2 (100871731).
  1D-myo-Inositol 1,3,4,5,6-pentakisphosphate => Phytic acid. Phytic acid + ADP <=> 1D-myo-Inositol 1,3,4,5,6-pentakisphosphate + ATP (R05202, EC 2.7.1.158). Catalysed by inositol-pentakisphosphate 2-kinase: Ipk1 (100869883).
  Phytic acid => 1-Diphosinositol pentakisphosphate. ATP + Phytic acid <=> ADP + 1-Diphosinositol pentakisphosphate (R05799, EC 2.7.4.24). Catalysed by inositol-hexakisphosphate/diphosphoinositol-pentakisphosphate 1-kinase: l(1)G0196 (100863008).
  1-Diphosinositol pentakisphosphate => 1D-myo-Inositol 1,5-bis(diphosphate) 2,3,4,6-tetrakisphosphate. ATP + 1-Diphosinositol pentakisphosphate <=> ADP + 1D-myo-Inositol 1,5-bis(diphosphate) 2,3,4,6-tetrakisphosphate (R10548, EC 2.7.4.21). Catalysed by inositol-hexakisphosphate 5-kinase: 100863716.
  Phytic acid => 5-PP-InsP5. ATP + Phytic acid <=> ADP + 5-PP-InsP5 (R09087, EC 2.7.4.21). Catalysed by inositol-hexakisphosphate 5-kinase: 100863716.
  5-PP-InsP5 => 1D-myo-Inositol 1,5-bis(diphosphate) 2,3,4,6-tetrakisphosphate. ATP + 5-PP-InsP5 <=> ADP + 1D-myo-Inositol 1,5-bis(diphosphate) 2,3,4,6-tetrakisphosphate (R08964, EC 2.7.4.24). Catalysed by inositol-hexakisphosphate/diphosphoinositol-pentakisphosphate 1-kinase: l(1)G0196.
  1D-myo-Inositol 1,3,4-trisphosphate => D-myo-Inositol 1,3-bisphosphate. 1D-myo-Inositol 1,3,4-trisphosphate + H2O <=> D-myo-Inositol 1,3-bisphosphate + Orthophosphate (R10950, EC 3.1.3.66). Catalysed by inositol polyphosphate-4-phosphatase: 100869984.
  1D-myo-Inositol 1,3,4,5-tetrakisphosphate => 1D-myo-Inositol 1,3,4,5,6-pentakisphosphate. ATP + 1D-myo-Inositol 1,3,4,5-tetrakisphosphate <=> ADP + 1D-myo-Inositol 1,3,4,5,6-pentakisphosphate (R10953, EC 2.7.1.151). Catalysed by inositol-polyphosphate multikinase: Ipk2.
  D-myo-Inositol 1,4,5-trisphosphate => 1D-myo-Inositol 1,4,5,6-tetrakisphosphate. ATP + D-myo-Inositol 1,4,5-trisphosphate <=> ADP + 1D-myo-Inositol 1,4,5,6-tetrakisphosphate (R05800, EC 2.7.1.151). Catalysed by inositol-polyphosphate multikinase: Ipk2.
  1D-myo-Inositol 1,4,5,6-tetrakisphosphate => 1D-myo-Inositol 1,3,4,5,6-pentakisphosphate. ATP + 1D-myo-Inositol 1,4,5,6-tetrakisphosphate <=> ADP + 1D-myo-Inositol 1,3,4,5,6-pentakisphosphate (R05801, EC 2.7.1.151). Catalysed by inositol-polyphosphate multikinase: Ipk2.
  1-Phosphatidyl-D-myo-inositol 4,5-bisphosphate => 1-Phosphatidyl-1D-myo-inositol 4-phosphate. 1-Phosphatidyl-D-myo-inositol 4,5-bisphosphate + H2O <=> 1-Phosphatidyl-1D-myo-inositol 4-phosphate + Orthophosphate (R04404, EC 3.1.3.36). Catalysed by inositol polyphosphate 5-phosphatase INPP5B/F: Ocrl (100872824); inositol polyphosphate 5-phosphatase INPP5E: INPP5E (100870244); synaptojanin: Synj (100863471).
  1-Phosphatidyl-1D-myo-inositol 4-phosphate => 1-Phosphatidyl-1D-myo-inositol 3,4-bisphosphate. ATP + 1-Phosphatidyl-1D-myo-inositol 4-phosphate <=> ADP + 1-Phosphatidyl-1D-myo-inositol 3,4-bisphosphate (R05795, EC 2.7.1.154). Catalysed by phosphatidylinositol-4-phosphate 3-kinase: Pi3K68D (100871174); phosphoinositide-3-kinase regulatory subunit alpha/beta/delta: Pi3K21B (100869097).
  1-Phosphatidyl-1D-myo-inositol 3,4-bisphosphate => 1-Phosphatidyl-1D-myo-inositol 3-phosphate. D-myo-Inositol 3,4-bisphosphate + H2O <=> 1D-myo-Inositol 3-phosphate + Orthophosphate (R04372, EC 3.1.3.66). Catalysed by inositol polyphosphate-4-phosphatase: 100869984.
  1-Phosphatidyl-1D-myo-inositol 3-phosphate => 1-Phosphatidyl-D-myo-inositol. 1-Phosphatidyl-1D-myo-inositol 3-phosphate + H2O <=> 1-Phosphatidyl-D-myo-inositol + Orthophosphate (R03363, EC 3.1.3.67). Catalysed by phosphatidylinositol-3,4,5-trisphosphate 3-phosphatase and dual-specificity protein phosphatase PTEN: Pten (100867144).
  1-Phosphatidyl-D-myo-inositol => 1-Phosphatidyl-1D-myo-inositol 3-phosphate. ATP + 1-Phosphatidyl-D-myo-inositol <=> ADP + 1-Phosphatidyl-1D-myo-inositol 3-phosphate (R03362, EC 2.7.1.137, 2.7.1.154). Catalysed by phosphatidylinositol 3-kinase: Pi3K59F (100871103); phosphatidylinositol-4-phosphate 3-kinase: Pi3K68D; phosphoinositide-3-kinase regulatory subunit alpha/beta/delta: Pi3K21B.
  1-Phosphatidyl-1D-myo-inositol 3-phosphate => 1-Phosphatidyl-1D-myo-inositol 3,5-bisphosphate. ATP + 1-Phosphatidyl-1D-myo-inositol 3-phosphate <=> ADP + 1-Phosphatidyl-1D-myo-inositol 3,5-bisphosphate (R05802, EC 2.7.1.150). Catalysed by 1-phosphatidylinositol-3-phosphate 5-kinase: fab1 (100872408).
  1-Phosphatidyl-1D-myo-inositol 3,5-bisphosphate => 1-Phosphatidyl-1D-myo-inositol 5-phosphate. 1-Phosphatidyl-1D-myo-inositol 3,5-bisphosphate + H2O <=> 1-Phosphatidyl-1D-myo-inositol 5-phosphate + Orthophosphate (R10928, EC 3.1.3.95). Catalysed by myotubularin-related protein 1/2: mtm (100869284); myotubularin-related protein 3/4: 100864905; myotubularin-related protein 6/7/8: Mtmr6 (100869834); myotubularin-related protein 14: EDTP (100864177).
  1-Phosphatidyl-1D-myo-inositol 5-phosphate => 1-Phosphatidyl-D-myo-inositol 4,5-bisphosphate. ATP + 1-Phosphatidyl-1D-myo-inositol 5-phosphate <=> ADP + 1-Phosphatidyl-D-myo-inositol 4,5-bisphosphate (R05803, EC 2.7.1.149). Catalysed by 1-phosphatidylinositol-5-phosphate 4-kinase: PIP4K (100863576).
  1-Phosphatidyl-D-myo-inositol 4,5-bisphosphate => Phosphatidylinositol-3,4,5-trisphosphate. ATP + 1-Phosphatidyl-D-myo-inositol 4,5-bisphosphate <=> ADP + Phosphatidylinositol-3,4,5-trisphosphate (R04545, EC 2.7.1.153). Catalysed by phosphatidylinositol-4,5-bisphosphate 3-kinase catalytic subunit alpha/beta/delta: Pi3K92E (100865110); phosphoinositide-3-kinase regulatory subunit alpha/beta/delta: Pi3K21B.
  Phosphatidylinositol-3,4,5-trisphosphate => 1-Phosphatidyl-D-myo-inositol 4,5-bisphosphate. Phosphatidylinositol-3,4,5-trisphosphate + H2O <=> 1-Phosphatidyl-D-myo-inositol 4,5-bisphosphate + Orthophosphate (R04513, EC 3.1.3.67). Catalysed by phosphatidylinositol-3,4,5-trisphosphate 3-phosphatase and dual-specificity protein phosphatase PTEN: Pten.
  1-Phosphatidyl-D-myo-inositol 4,5-bisphosphate => 1-Phosphatidyl-1D-myo-inositol 5-phosphate. 1-Phosphatidyl-D-myo-inositol 4,5-bisphosphate + H2O <=> 1-Phosphatidyl-1D-myo-inositol 5-phosphate + Orthophosphate (R08981, EC 3.1.3.78). Catalysed by phosphatidylinositol-4,5-bisphosphate 4-phosphatase: 100867798.
  Phosphatidylinositol-3,4,5-trisphosphate => 1-Phosphatidyl-1D-myo-inositol 3,4-bisphosphate. Phosphatidylinositol-3,4,5-trisphosphate + H2O <=> 1-Phosphatidyl-1D-myo-inositol 3,4-bisphosphate + Orthophosphate (R09827, EC 3.1.3.36). Catalysed by inositol polyphosphate 5-phosphatase INPP5B/F: Ocrl; inositol polyphosphate 5-phosphatase INPP5E: INPP5E; synaptojanin: Synj.
  1-Phosphatidyl-1D-myo-inositol 4-phosphate => 1,2-Diacyl-sn-glycerol + 1D-myo-Inositol 1,4-bisphosphate. 1-Phosphatidyl-1D-myo-inositol 4-phosphate + H2O <=> 1D-myo-Inositol 1,4-bisphosphate + 1,2-Diacyl-sn-glycerol (R10952, EC 3.1.4.11). Catalysed by phosphatidylinositol phospholipase C, gamma-1: sl; phosphatidylinositol phospholipase C, beta: Plc21C, 100866822, 100867350; phosphatidylinositol phospholipase C, epsilon: 100870548.
  1-Phosphatidyl-1D-myo-inositol 4-phosphate => 1-Phosphatidyl-D-myo-inositol. 1-Phosphatidyl-1D-myo-inositol 4-phosphate + H2O <=> 1-Phosphatidyl-D-myo-inositol + Orthophosphate (R11680, EC 3.1.3.-). Catalysed by phosphatidylinositol 4-phosphatase: Sac1 (100865080); phosphatidylinositol 4-phosphatase: sp3 (100871544).
  1-Phosphatidyl-D-myo-inositol => 1-Phosphatidyl-1D-myo-inositol 5-phosphate. ATP + 1-Phosphatidyl-D-myo-inositol <=> ADP + 1-Phosphatidyl-1D-myo-inositol 5-phosphate (R10951, EC 2.7.1.150). Catalysed by 1-phosphatidylinositol-3-phosphate 5-kinase: fab1.

Other genes on the map:
  LOC100864845 (100864845): calmodulin [K02183]
  LOC100866573 (100866573): calmodulin [K02183]
  LOC100870588 (100870588): calmodulin-like protein 4 [K02183]
  105735471: probable calcium-binding protein CML11 [K02183]
  Pkc53E (100866771): protein kinase C, brain isozyme [K02677; EC 2.7.11.13]
  LOC100870897 (100870897): LOW QUALITY PROTEIN: inositol 1,4,5-trisphosphate receptor [K04958]
  100872766: putative inositol monophosphatase 3 [K15759; EC 3.1.3.7]
